Organism: Saccharomyces cerevisiae S288C

Components:
- CBS1 (Cytochrome b translational activator protein CBS1, mitochondrial, UniProt P14066)
- PIR1 (Cell wall mannoprotein PIR1, UniProt Q03178)

Evidence: machine learning method evidence used in automatic assertion (ECO:0008004)

Complex: Predicted complex CBS1-PIR1
Complex Portal accession: CPX-27417